# Peptidoglycan biosynthesis - Curtobacterium aetherium
KEGG pathway cuf00550
Organism: Curtobacterium aetherium (Prokaryotes > Bacteria > Actinomycetota > Curtobacterium)
The steps and any description are KEGG's general ones. This genome's genes are matched to them by orthology.
Only part of this genome's gene assignments is listed here.
Class: Metabolism > Glycan biosynthesis and metabolism

[Reactions]
* UDP-N-acetyl-alpha-D-glucosamine => UDP-N-acetyl-3-(1-carboxyvinyl)-D-glucosamine. Phosphoenolpyruvate + UDP-N-acetyl-alpha-D-glucosamine <=> UDP-N-acetyl-3-(1-carboxyvinyl)-D-glucosamine + Orthophosphate (R00660, EC 2.5.1.7). Catalysed by UDP-N-acetylglucosamine 1-carboxyvinyltransferase: murA (KM842_03550).
* UDP-N-acetyl-3-(1-carboxyvinyl)-D-glucosamine => UDP-N-acetylmuramate. UDP-N-acetylmuramate + NAD+ <=> UDP-N-acetyl-3-(1-carboxyvinyl)-D-glucosamine + NADH + H+ (R03191, EC 1.3.1.98). Catalysed by UDP-N-acetylmuramate dehydrogenase: KM842_02405.
* UDP-N-acetylmuramate => UDP-N-acetylmuramoyl-L-alanine. ATP + UDP-N-acetylmuramate + L-Alanine <=> ADP + Orthophosphate + UDP-N-acetylmuramoyl-L-alanine (R03193, EC 6.3.2.8). Catalysed by UDP-N-acetylmuramate--alanine ligase: murC (KM842_06740).
* UDPMurNAc(oyl-L-Ala-D-gamma-Glu-L-Lys-D-Ala-D-Ala) + di-trans,poly-cis-Undecaprenyl phosphate => MurAc(oyl-L-Ala-D-gamma-Glu-L-Lys-D-Ala-D-Ala)-diphospho-undecaprenol. UDPMurNAc(oyl-L-Ala-D-gamma-Glu-L-Lys-D-Ala-D-Ala) + di-trans,poly-cis-Undecaprenyl phosphate <=> UMP + MurAc(oyl-L-Ala-D-gamma-Glu-L-Lys-D-Ala-D-Ala)-diphospho-undecaprenol (R05629, EC 2.7.8.13). Catalysed by phospho-N-acetylmuramoyl-pentapeptide-transferase: mraY (KM842_06760).
* MurAc(oyl-L-Ala-D-gamma-Glu-L-Lys-D-Ala-D-Ala)-diphospho-undecaprenol => Undecaprenyl-diphospho-N-acetylmuramoyl-(N-acetylglucosamine)-L-alanyl-gamma-D-glutamyl-L-lysyl-D-alanyl-D-alanine. MurAc(oyl-L-Ala-D-gamma-Glu-L-Lys-D-Ala-D-Ala)-diphospho-undecaprenol + UDP-N-acetyl-alpha-D-glucosamine <=> Undecaprenyl-diphospho-N-acetylmuramoyl-(N-acetylglucosamine)-L-alanyl-gamma-D-glutamyl-L-lysyl-D-alanyl-D-alanine + UDP (R05662, EC 2.4.1.227). Catalysed by UDP-N-acetylglucosamine--N-acetylmuramyl-(pentapeptide) pyrophosphoryl-undecaprenol N-acetylglucosamine transferase: murG (KM842_06745).
* UDP-N-acetylmuramoyl-L-alanyl-D-glutamyl-6-carboxy-L-lysyl-D-alanyl-D-alanine + di-trans,poly-cis-Undecaprenyl phosphate => Undecaprenyl-diphospho-N-acetylmuramoyl-L-alanyl-D-glutamyl-meso-2,6-diaminopimeloyl-D-alanyl-D-alanine. UDP-N-acetylmuramoyl-L-alanyl-D-glutamyl-6-carboxy-L-lysyl-D-alanyl-D-alanine + di-trans,poly-cis-Undecaprenyl phosphate <=> UMP + Undecaprenyl-diphospho-N-acetylmuramoyl-L-alanyl-D-glutamyl-meso-2,6-diaminopimeloyl-D-alanyl-D-alanine (R05630, EC 2.7.8.13). Catalysed by phospho-N-acetylmuramoyl-pentapeptide-transferase: mraY.
* Undecaprenyl-diphospho-N-acetylmuramoyl-L-alanyl-D-glutamyl-meso-2,6-diaminopimeloyl-D-alanyl-D-alanine => Undecaprenyl-diphospho-N-acetylmuramoyl-(N-acetylglucosamine)-L-alanyl-D-glutamyl-meso-2,6-diaminopimeloyl-D-alanyl-D-alanine. Undecaprenyl-diphospho-N-acetylmuramoyl-L-alanyl-D-glutamyl-meso-2,6-diaminopimeloyl-D-alanyl-D-alanine + UDP-N-acetyl-alpha-D-glucosamine <=> Undecaprenyl-diphospho-N-acetylmuramoyl-(N-acetylglucosamine)-L-alanyl-D-glutamyl-meso-2,6-diaminopimeloyl-D-alanyl-D-alanine + UDP (R05032, EC 2.4.1.227). Catalysed by UDP-N-acetylglucosamine--N-acetylmuramyl-(pentapeptide) pyrophosphoryl-undecaprenol N-acetylglucosamine transferase: murG.
* UDP-N-acetyl-3-(1-carboxyvinyl)-D-glucosamine => UDP-N-acetylmuramate. UDP-N-acetylmuramate + NADP+ <=> UDP-N-acetyl-3-(1-carboxyvinyl)-D-glucosamine + NADPH + H+ (R03192, EC 1.3.1.98). Catalysed by UDP-N-acetylmuramate dehydrogenase: KM842_02405.
* D-Alanine <=> D-Alanyl-D-alanine. ATP + 2 D-Alanine <=> ADP + Orthophosphate + D-Alanyl-D-alanine (R01150, EC 6.3.2.4). Catalysed by D-alanine-D-alanine ligase: KM842_03565, KM842_12815.
